MapMan bin: Lipid metabolism > lipid trafficking > endoplasmic reticulum-plasma membrane lipid transfer
Species: Lotus japonicus
Database: MapMan bin assignment (PLAZA 5.0)
Identifier: 5.8.1
Parent bin: Lipid metabolism > lipid trafficking
Child terms with annotated genes: Lipid metabolism > lipid trafficking > endoplasmic reticulum-plasma membrane lipid transfer > lipid transfer protein (ORP3a) (2); Lipid metabolism > lipid trafficking > endoplasmic reticulum-plasma membrane lipid transfer > endoplasmic reticulum-plasma membrane tethering protein (SYTa/b/c) (4)

Lipid metabolism > lipid trafficking > endoplasmic reticulum-plasma membrane lipid transfer > lipid transfer protein (ORP3a) (2):
Lj1g0020666, Lj3g0015825

Lipid metabolism > lipid trafficking > endoplasmic reticulum-plasma membrane lipid transfer > endoplasmic reticulum-plasma membrane tethering protein (SYTa/b/c) (4):
- Lj1g0022025
- Lj3g0021724
- Lj5g0003811
- Lj5g0001802
